# Cyanoamino acid metabolism - Bradyrhizobium icense
KEGG pathway bic00460
Organism: Bradyrhizobium icense (Prokaryotes > Bacteria > Alphaproteobacteria > Bradyrhizobium)
Projected from a reference pathway through KEGG orthologs, so not all of it need apply to this organism.
Class: Metabolism > Metabolism of other amino acids

[Reactions]
* Formamide => Ammonia. Formamide + H2O <=> Formate + Ammonia (R00524, EC 3.5.1.49). Catalysed by formamidase: LMTR13_29120.
* alpha-Aminopropiononitrile => Alanine. alpha-Aminopropiononitrile + 2 H2O <=> Alanine + Ammonia (R03542, EC 3.5.5.1). Catalysed by nitrilase: LMTR13_22135.
* gamma-Amino-gamma-cyanobutanoate => Glutamate. gamma-Amino-gamma-cyanobutanoate + 2 H2O <=> Glutamate + Ammonia (R01887, EC 3.5.5.1). Catalysed by nitrilase: LMTR13_22135.
* 3-Cyano-L-alanine => gamma-Glutamyl-beta-cyanoalanine. 3-Cyano-L-alanine + L-Glutamate <=> gamma-Glutamyl-beta-cyanoalanine + H2O (R03970, EC 2.3.2.2). Catalysed by gamma-glutamyltranspeptidase / glutathione hydrolase: LMTR13_06125, LMTR13_28895, LMTR13_32025, LMTR13_34180, LMTR13_38360.
* 3-Aminopropiononitrile => gamma-Glutamyl-beta-aminopropiononitrile. 3-Aminopropiononitrile + L-Glutamate <=> gamma-Glutamyl-beta-aminopropiononitrile + H2O (R03971, EC 2.3.2.2). Catalysed by gamma-glutamyltranspeptidase / glutathione hydrolase: LMTR13_06125, LMTR13_28895, LMTR13_32025, LMTR13_34180, LMTR13_38360.
* Dhurrin => (S)-4-Hydroxymandelonitrile. Dhurrin + H2O <=> (S)-4-Hydroxymandelonitrile + beta-D-Glucose (R10035, EC 3.2.1.21). Catalysed by beta-glucosidase: LMTR13_03070, LMTR13_15530.
* Glycine <=> L-Serine. 5,10-Methylenetetrahydrofolate + Glycine + H2O <=> Tetrahydrofolate + L-Serine (R00945, EC 2.1.2.1). Catalysed by glycine hydroxymethyltransferase: glyA (LMTR13_18315).
* Prunasin => Mandelonitrile. Prunasin + H2O <=> Mandelonitrile + D-Glucose (R02558, EC 3.2.1.21). Catalysed by beta-glucosidase: LMTR13_03070, LMTR13_15530.
* Amygdalin => Prunasin. Prunasin + D-Glucose <=> Amygdalin + H2O (R02985, EC 3.2.1.21). Catalysed by beta-glucosidase: LMTR13_03070, LMTR13_15530.
* Lotaustralin => (2R)-2-Hydroxy-2-methylbutanenitrile. Lotaustralin + H2O <=> (2R)-2-Hydroxy-2-methylbutanenitrile + beta-D-Glucose (R10039, EC 3.2.1.21). Catalysed by beta-glucosidase: LMTR13_03070, LMTR13_15530.
* Linamarin => Acetone cyanohydrin. Linamarin + H2O <=> Acetone cyanohydrin + beta-D-Glucose (R10040, EC 3.2.1.21). Catalysed by beta-glucosidase: LMTR13_03070, LMTR13_15530.
